Pathway: Carbapenem biosynthesis - Streptomyces lavendulae subsp. lavendulae
KEGG pathway slx00332
Organism: Streptomyces lavendulae subsp. lavendulae (Prokaryotes > Bacteria > Actinomycetota > Streptomyces)
Derived from the reference map by orthology, which does not show that the pathway is active here.
Class: Metabolism > Biosynthesis of other secondary metabolites

Carbapenems are broad-spectrum beta-lactam antibiotics, which are often considered as the antibiotics of last resort. A naturally occurring carbapenem, thienamycin, was first discovered in Streptomyces cattleya. This diagram shows how a simple carbapenem, carbapenem-3-carboxylate, is synthesized from malonyl-CoA and pyrroline-5-carboxylate. For structurally complex carbapenems, such as thienamycin, olivanic acid, epi-thienamycin and carbapenems of the OA-6129 group, uncertainty remains about the mechanism and timing for the inversion of the C-5 carbapenam bridgehead, the desaturation of the C-2/C-3 bond and the attachment of the C-2 and C-6 side chains.

## Reactions
L-Glutamate => L-Glutamyl 5-phosphate. ATP + L-Glutamate <=> ADP + L-Glutamyl 5-phosphate (R00239, EC 2.7.2.11). Catalysed by glutamate 5-kinase: proB (SLAV_24625).
L-Glutamyl 5-phosphate => L-Glutamate 5-semialdehyde. L-Glutamate 5-semialdehyde + Orthophosphate + NADP+ <=> L-Glutamyl 5-phosphate + NADPH + H+ (R03313, EC 1.2.1.41). Catalysed by glutamate-5-semialdehyde dehydrogenase: proA (SLAV_24635).
